L-phenylalanine biosynthesis in Microbacterium endophyticum

Class: Amino-acid biosynthesis. Proteins placed by automatic annotation (unreviewed entries).

Sub-pathway: phenylpyruvate from prephenate
Step 1 of 1: prephenate dehydratase (EC 4.2.1.51). Genes: FHX49_001442 (A0A7W4V406)
  prephenate + H(+) = 3-phenylpyruvate + CO2 + H2O [RHEA:21648]
